Organism: Talaromyces stipitatus ATCC 10500. Proteins placed by automatic annotation (unreviewed entries).

Member: UDP-N-acetylglucosamine--dolichyl-phosphate N-acetylglucosaminephosphotransferase (EC 2.7.8.15). Genes: TSTA_038490 (B8M3Q0)
  a di-trans,poly-cis-dolichyl phosphate + UDP-N-acetyl-alpha-D-glucosamine = an N-acetyl-alpha-D-glucosaminyl-diphospho-di-trans,poly-cis-dolichol + UMP [RHEA:13289]
Member: dolichyldiphosphatase (EC 3.6.1.43). Genes: TSTA_025890 (B8M699)
  a di-trans,poly-cis-dolichyl diphosphate + H2O = a di-trans,poly-cis-dolichyl phosphate + phosphate + H(+) [RHEA:14385]
Member: dolichyl-phosphate-mannose--protein mannosyltransferase (EC 2.4.1.109). Genes: TSTA_101350 (B8MLN2)
  a di-trans,poly-cis-dolichyl beta-D-mannosyl phosphate + L-seryl-[protein] = 3-O-(alpha-D-mannosyl)-L-seryl-[protein] + a di-trans,poly-cis-dolichyl phosphate + H(+) [RHEA:17377]
  a di-trans,poly-cis-dolichyl beta-D-mannosyl phosphate + L-threonyl-[protein] = 3-O-(alpha-D-mannosyl)-L-threonyl-[protein] + a di-trans,poly-cis-dolichyl phosphate + H(+) [RHEA:53396]
Member: dolichyl-phosphate beta-D-mannosyltransferase (EC 2.4.1.83). Genes: TSTA_028490 (B8M7K8)
  a di-trans,poly-cis-dolichyl phosphate + GDP-alpha-D-mannose = a di-trans,poly-cis-dolichyl beta-D-mannosyl phosphate + GDP [RHEA:21184]
Member: dolichyl-diphosphooligosaccharide--protein glycotransferase (EC 2.4.99.18). Genes: TSTA_011780 (B8MDZ2)
  a di-trans,poly-cis-dolichyl diphosphooligosaccharide + L-asparaginyl-[protein] = N(4)-(oligosaccharide-(1->4)-N-acetyl-beta-D-glucosaminyl-(1->4)-N-acetyl-beta-D-glucosaminyl)-L-asparaginyl-[protein] + a di-trans,poly-cis-dolichyl diphosphate + H(+) [RHEA:22980]
Member: GDP-Man:Man2GlcNAc2-PP-dolichol alpha-1,6-mannosyltransferase (EC 2.4.1.257); GDP-Man:Man1GlcNAc2-PP-dolichol alpha-1,3-mannosyltransferase (EC 2.4.1.132). Genes: TSTA_056250 (B8MRI9)
  an alpha-D-Man-(1->3)-beta-D-Man-(1->4)-beta-D-GlcNAc-(1->4)-alpha-D-GlcNAc-diphospho-di-trans,poly-cis-dolichol + GDP-alpha-D-mannose = an alpha-D-Man-(1->3)-[alpha-D-Man-(1->6)]-beta-D-Man-(1->4)-beta-D-GlcNAc-(1->4)-alpha-D-GlcNAc-diphospho-di-trans,poly-cis-dolichol + GDP + H(+) [RHEA:29519]
  a beta-D-Man-(1->4)-beta-D-GlcNAc-(1->4)-alpha-D-GlcNAc-diphospho-di-trans,poly-cis-dolichol + GDP-alpha-D-mannose = an alpha-D-Man-(1->3)-beta-D-Man-(1->4)-beta-D-GlcNAc-(1->4)-alpha-D-GlcNAc-diphospho-di-trans,poly-cis-dolichol + GDP + H(+) [RHEA:29515]
Member: GDP-Man:Man3GlcNAc2-PP-dolichol alpha-1,2-mannosyltransferase (EC 2.4.1.131). Genes: TSTA_072310 (B8LU08)
  an alpha-D-Man-(1->3)-[alpha-D-Man-(1->6)]-beta-D-Man-(1->4)-beta-D-GlcNAc-(1->4)-alpha-D-GlcNAc-diphospho-di-trans,poly-cis-dolichol + 2 GDP-alpha-D-mannose = an alpha-D-Man-(1->2)-alpha-D-Man-(1->2)-alpha-D-Man-(1->3)-[alpha-D-Man-(1->6)]-beta-D-Man-(1->4)-beta-D-GlcNAc-(1->4)-alpha-D-GlcNAc-diphospho-di-trans,poly-cis-dolichol + 2 GDP + 2 H(+) [RHEA:29523]
Member: dolichyl-P-Man:Man5GlcNAc2-PP-dolichol alpha-1,3-mannosyltransferase (EC 2.4.1.258). Genes: TSTA_066940 (B8LXH2)
  an alpha-D-Man-(1->2)-alpha-D-Man-(1->2)-alpha-D-Man-(1->3)-[alpha-D-Man-(1->6)]-beta-D-Man-(1->4)-beta-D-GlcNAc-(1->4)-alpha-D-GlcNAc-diphospho-di-trans,poly-cis-dolichol + a di-trans,poly-cis-dolichyl beta-D-mannosyl phosphate = an alpha-D-Man-(1->2)-alpha-D-Man-(1->2)-alpha-D-Man-(1->3)-[alpha-D-Man-(1->3)-alpha-D-Man-(1->6)]-beta-D-Man-(1->4)-beta-D-GlcNAc-(1->4)-alpha-D-GlcNAc-diphospho-di-trans,poly-cis-dolichol + a di-trans,poly-cis-dolichyl phosphate + H(+) [RHEA:29527]
Member: dolichyl-P-Man:Man7GlcNAc2-PP-dolichol alpha-1,6-mannosyltransferase (EC 2.4.1.260). Genes: TSTA_078990 (B8LXP1)
  an alpha-D-Man-(1->2)-alpha-D-Man-(1->2)-alpha-D-Man-(1->3)-[alpha-D-Man-(1->2)-alpha-D-Man-(1->3)-alpha-D-Man-(1->6)]-beta-D-Man-(1->4)-beta-D-GlcNAc-(1->4)-alpha-D-GlcNAc-diphospho-di-trans,poly-cis-dolichol + a di-trans,poly-cis-dolichyl beta-D-mannosyl phosphate = an alpha-D-Man-(1->2)-alpha-D-Man-(1->2)-alpha-D-Man-(1->3)-[alpha-D-Man-(1->2)-alpha-D-Man-(1->3)-[alpha-D-Man-(1->6)]-alpha-D-Man-(1->6)]-beta-D-Man-(1->4)-beta-D-GlcNAc-(1->4)-alpha-D-GlcNAc-diphospho-di-trans,poly-cis-dolichol + a di-trans,poly-cis-dolichyl phosphate + H(+) [RHEA:29535]
Member: dolichyl-P-Glc:Glc2Man9GlcNAc2-PP-dolichol alpha-1,2-glucosyltransferase (EC 2.4.1.256). Genes: TSTA_038240 (B8M8V0)
  an alpha-D-Glc-(1->3)-alpha-D-Glc-(1->3)-alpha-D-Man-(1->2)-alpha-D-Man-(1->2)-alpha-D-Man-(1->3)-[alpha-D-Man-(1->2)-alpha-D-Man-(1->3)-[alpha-D-Man-(1->2)-alpha-D-Man-(1->6)]-alpha-D-Man-(1->6)]-beta-D-Man-(1->4)-beta-D-GlcNAc-(1->4)-alpha-D-GlcNAc-diphospho-di-trans,poly-cis-dolichol + a di-trans,poly-cis-dolichyl beta-D-glucosyl phosphate = a alpha-D-Glc-(1->2)-alpha-D-Glc-(1->3)-alpha-D-Glc-(1->3)-alpha-D-Man-(1->2)-alpha-D-Man-(1->2)-alpha-D-Man-(1->3)-[alpha-D-Man-(1->2)-alpha-D-Man-(1->3)-[alpha-D-Man-(1->2)-alpha-D-Man-(1->6)]-alpha-D-Man-(1->6)]-beta-D-Man-(1->4)-beta-D-GlcNAc-(1->4)-alpha-D-GlcNAc-diphospho-di-trans,poly-cis-dolichol + a di-trans,poly-cis-dolichyl phosphate + H(+) [RHEA:29543]
Member: dolichyl-P-Glc:Glc1Man9GlcNAc2-PP-dolichol alpha-1,3-glucosyltransferase (EC 2.4.1.265). Genes: TSTA_053710 (B8MPW7)
  an alpha-D-Glc-(1->3)-alpha-D-Man-(1->2)-alpha-D-Man-(1->2)-alpha-D-Man-(1->3)-[alpha-D-Man-(1->2)-alpha-D-Man-(1->3)-[alpha-D-Man-(1->2)-alpha-D-Man-(1->6)]-alpha-D-Man-(1->6)]-beta-D-Man-(1->4)-beta-D-GlcNAc-(1->4)-alpha-D-GlcNAc-diphospho-di-trans,poly-cis-dolichol + a di-trans,poly-cis-dolichyl beta-D-glucosyl phosphate = an alpha-D-Glc-(1->3)-alpha-D-Glc-(1->3)-alpha-D-Man-(1->2)-alpha-D-Man-(1->2)-alpha-D-Man-(1->3)-[alpha-D-Man-(1->2)-alpha-D-Man-(1->3)-[alpha-D-Man-(1->2)-alpha-D-Man-(1->6)]-alpha-D-Man-(1->6)]-beta-D-Man-(1->4)-beta-D-GlcNAc-(1->4)-alpha-D-GlcNAc-diphospho-di-trans,poly-cis-dolichol + a di-trans,poly-cis-dolichyl phosphate + H(+) [RHEA:31307]
Member: ditrans,polycis-polyprenyl diphosphate synthase [(2E,6E)-farnesyl diphosphate specific] (EC 2.5.1.87). Genes: TSTA_010530 (B8MG69)
  n isopentenyl diphosphate + (2E,6E)-farnesyl diphosphate = a di-trans,poly-cis-polyprenyl diphosphate + n diphosphate [RHEA:53008]
Member: dolichyl-phosphate-mannose--protein mannosyltransferase (EC 2.4.1.109). Genes: TSTA_011870 (B8ME01), TSTA_045620 (B8MIL1)
  a di-trans,poly-cis-dolichyl beta-D-mannosyl phosphate + L-threonyl-[protein] = 3-O-(alpha-D-mannosyl)-L-threonyl-[protein] + a di-trans,poly-cis-dolichyl phosphate + H(+) [RHEA:53396]
  a di-trans,poly-cis-dolichyl beta-D-mannosyl phosphate + L-seryl-[protein] = 3-O-(alpha-D-mannosyl)-L-seryl-[protein] + a di-trans,poly-cis-dolichyl phosphate + H(+) [RHEA:17377]
Member: mannosyl-oligosaccharide 1,2-alpha-mannosidase (EC 3.2.1.113). Genes: TSTA_047320 (B8MKC6)
  N(4)-(alpha-D-Man-(1->2)-alpha-D-Man-(1->2)-alpha-D-Man-(1->3)-[alpha-D-Man-(1->2)-alpha-D-Man-(1->3)-[alpha-D-Man-(1->2)-alpha-D-Man-(1->6)]-alpha-D-Man-(1->6)]-beta-D-Man-(1->4)-beta-D-GlcNAc-(1->4)-beta-D-GlcNAc)-L-asparaginyl-[protein] (N-glucan mannose isomer 9A1,2,3B1,2,3) + 4 H2O = N(4)-(alpha-D-Man-(1->3)-[alpha-D-Man-(1->3)-[alpha-D-Man-(1->6)]-alpha-D-Man-(1->6)]-beta-D-Man-(1->4)-beta-D-GlcNAc-(1->4)-beta-D-GlcNAc)-L-asparaginyl-[protein] (N-glucan mannose isomer 5A1,2) + 4 beta-D-mannose [RHEA:56008]
  N(4)-(alpha-D-Man-(1->2)-alpha-D-Man-(1->2)-alpha-D-Man-(1->3)-[alpha-D-Man-(1->3)-[alpha-D-Man-(1->2)-alpha-D-Man-(1->6)]-alpha-D-Man-(1->6)]-beta-D-Man-(1->4)-beta-D-GlcNAc-(1->4)-beta-D-GlcNAc)-L-asparaginyl-[protein] (N-glucan mannose isomer 8A1,2,3B1,3) + 3 H2O = N(4)-(alpha-D-Man-(1->3)-[alpha-D-Man-(1->3)-[alpha-D-Man-(1->6)]-alpha-D-Man-(1->6)]-beta-D-Man-(1->4)-beta-D-GlcNAc-(1->4)-beta-D-GlcNAc)-L-asparaginyl-[protein] (N-glucan mannose isomer 5A1,2) + 3 beta-D-mannose [RHEA:56028]
Member: mannosyl-oligosaccharide 1,2-alpha-mannosidase (EC 3.2.1.113). Genes: TSTA_094970 (B8M2Z6)
  N(4)-(alpha-D-Man-(1->2)-alpha-D-Man-(1->2)-alpha-D-Man-(1->3)-[alpha-D-Man-(1->3)-[alpha-D-Man-(1->2)-alpha-D-Man-(1->6)]-alpha-D-Man-(1->6)]-beta-D-Man-(1->4)-beta-D-GlcNAc-(1->4)-beta-D-GlcNAc)-L-asparaginyl-[protein] (N-glucan mannose isomer 8A1,2,3B1,3) + 3 H2O = N(4)-(alpha-D-Man-(1->3)-[alpha-D-Man-(1->3)-[alpha-D-Man-(1->6)]-alpha-D-Man-(1->6)]-beta-D-Man-(1->4)-beta-D-GlcNAc-(1->4)-beta-D-GlcNAc)-L-asparaginyl-[protein] (N-glucan mannose isomer 5A1,2) + 3 beta-D-mannose [RHEA:56028]
  N(4)-(alpha-D-Man-(1->2)-alpha-D-Man-(1->2)-alpha-D-Man-(1->3)-[alpha-D-Man-(1->2)-alpha-D-Man-(1->3)-[alpha-D-Man-(1->2)-alpha-D-Man-(1->6)]-alpha-D-Man-(1->6)]-beta-D-Man-(1->4)-beta-D-GlcNAc-(1->4)-beta-D-GlcNAc)-L-asparaginyl-[protein] (N-glucan mannose isomer 9A1,2,3B1,2,3) + 4 H2O = N(4)-(alpha-D-Man-(1->3)-[alpha-D-Man-(1->3)-[alpha-D-Man-(1->6)]-alpha-D-Man-(1->6)]-beta-D-Man-(1->4)-beta-D-GlcNAc-(1->4)-beta-D-GlcNAc)-L-asparaginyl-[protein] (N-glucan mannose isomer 5A1,2) + 4 beta-D-mannose [RHEA:56008]
Member: polyprenal reductase (EC 1.3.1.94). Genes: TSTA_033510 (B8M5Y1)
  a di-trans,poly-cis-dolichal + NADP(+) = a di-trans,poly-cis-polyprenal + NADPH + H(+) [RHEA:80727]
Other members. Genes: TSTA_069680 (B8LT42), TSTA_087020 (B8M0T6), TSTA_092010 (B8M2P8), TSTA_034360 (B8M6X7), TSTA_120940 (B8MA21), TSTA_123190 (B8MA88), TSTA_115840 (B8MAV1), TSTA_113730 (B8MD27), TSTA_114610 (B8MDC7), TSTA_017770 (B8MFG9), TSTA_019600 (B8MH84), TSTA_021560 (B8MHC0), TSTA_015410 (B8MHX4), TSTA_044220 (B8MKV6), TSTA_006400 (B8MTY3)

Pathway: protein glycosylation (protein modification) in Talaromyces stipitatus ATCC 10500.
